Glycine cleavage in Thermodesulfatator indicus DSM 15286

Genome GCF_000217795.1 (Thermodesulfobacteriota); 2 of 5 orthologous groups present.

- GcvH, Glycine cleavage system protein H (lipoate-binding) (COG0509): THEIN_RS00655 (WP_013906762.1, 143 aa)
- Lpd, Dihydrolipoyl dehydrogenase (COG1249; EC 1.8.1.4): THEIN_RS10990 (WP_013908742.1, 448 aa)
  N(6)-[(R)-dihydrolipoyl]-L-lysyl-[protein] + NAD(+) = N(6)-[(R)-lipoyl]-L-lysyl-[protein] + NADH + H(+)
Not found in this genome: GcvP1 (COG0403), GcvP2 (COG1003), GcvT (COG0404)
